Organism: Ictidomys tridecemlineatus
Source: Rat Genome Database Pathway Ontology annotations
Evidence codes: ISO sequence orthology

Genes annotated directly (10):
- Grin2b (glutamate ionotropic receptor NMDA type subunit 2B): ISO PMID:16477151
- Kcnd3 (potassium voltage-gated channel subfamily D member 3): ISO PMID:16141270
- Drd2 (dopamine receptor D2): ISO PMID:17314300
- Grin2a (glutamate ionotropic receptor NMDA type subunit 2A): ISO PMID:16477151
- Kcnd2 (potassium voltage-gated channel subfamily D member 2): ISO PMID:16141270
- Drd4 (dopamine receptor D4): ISO PMID:17314300
- Kcnd1 (potassium voltage-gated channel subfamily D member 1): ISO PMID:16141270
- Grin3a (glutamate ionotropic receptor NMDA type subunit 3A): ISO PMID:16477151
- Grin1 (glutamate ionotropic receptor NMDA type subunit 1): ISO PMID:16477151
- Grin3b (glutamate ionotropic receptor NMDA type subunit 3B): ISO PMID:11823786

Further genes annotated to more specific terms (6):
- Lnpep (leucyl and cystinyl aminopeptidase)
- Grik1 (glutamate ionotropic receptor kainate type subunit 1)
- Ptk2 (protein tyrosine kinase 2)
- Agt (angiotensinogen)
- Egr1 (early growth response 1)
- Gsk3b (glycogen synthase kinase 3 beta)

Pathway: excitatory synaptic transmission pathway
Synaptic transmission, or neurotransmission is the pathway of neuron-to-neuron signaling via the chemical synapse and mediated by neurotransmitters. Their effect can be excitatory or inhibitory and many neurotransmitters can exert either effect. The major excitatory neurotransmitter is the amino acid glutamate.
Identifier: PW:0000455
Parent terms: is a neuron-to-neuron signaling pathway via the chemical synapse
Child terms with annotated genes: long term potentiation (10); long term depression (2)
